# Vancomycin resistance - Paralcaligenes sp. KSB-10
KEGG pathway park01502
Organism: Paralcaligenes sp. KSB-10 (Prokaryotes > Bacteria > Betaproteobacteria > Paralcaligenes)
The steps and any description are KEGG's general ones. This genome's genes are matched to them by orthology.
Class: Human Diseases > Drug resistance: antimicrobial

Vancomycin (VCM) is a glycopeptide antibiotic agent that inhibits the synthesis of peptidolgycan in the production of bacterial cell walls. It is active in most Gram-positive bacteria and acts by binding to the D-Ala-D-Ala C-terminus of pentapeptide, thus blocking the addition of subunits to the peptidoglycan backbone. The resistance to VCM was first described among enterococci in the late 1980s in Europe. Subsequently, vancomycin-resistant enteococci (VRE) have been observed in many countries. The genes encoding resistance are carried on plasmids that can tranfer themselves from cell to cell and on tranponsons that can jump from plamids to the chromosome. Up to now, at least six resistance operon types are characterized, namely VanA, VanB, VanC, VanD, VanE and VanG. The VanA and VanB operons are detected on plasmids or in the chromosome, whereas the rest are found in the chromosome. In addition, Streptomyces, which is non-pathogenic, non-glycopeptide-producing actinomycete, also shows high-level resistance to VCM. In Streptomyces, novel genes (vanK and vanJ) are characterized with no counterparts found in the resistance clusters of pathogenic bacteria. The expression of vancomycin resistance pathway is induced by the VanS-VanR two component system, and D-Ala-D-Lac or D-Ala-D-Ser dipsipeptides are formed in place of D-Ala-D-Ala dipeptide. Thus, VCM cannot bind to pentadepsipeptide[D-Lac] or pentadepsipeptide[D-Ser]. The D-Ala-D-Lac variation shows high levels of resistance to VCM, especially in VanA type, wheras the D-Ala-D-Ser variation shows low levels of resistance. The modified pepidoglycan can interact with cross-linking enzymes (PBPs), thus cell wall is successfully formed.

Genes
ddpX (LSG25_17070): D-alanyl-D-alanine dipeptidase [K08641; EC 3.4.13.22]
LSG25_08100: D-alanine--D-alanine ligase [K01921; EC 6.3.2.4]
alr (LSG25_08380): alanine racemase [K01775; EC 5.1.1.1]
mraY (LSG25_08125): phospho-N-acetylmuramoyl-pentapeptide-transferase [K01000; EC 2.7.8.13]
murG (LSG25_08110): undecaprenyldiphospho-muramoylpentapeptide beta-N-acetylglucosaminyltransferase [K02563; EC 2.4.1.227]
